Coenzyme A biosynthesis in Pseudohoeflea suaedae

Class: Cofactor biosynthesis. Proteins placed by automatic annotation (unreviewed entries).

Sub-pathway: CoA from (R)-pantothenate
Step 1 of 5: pantothenate kinase (EC 2.7.1.33). Genes: coaA (E2A64_01450, A0A4R5PLM2)
  (R)-pantothenate + ATP = (R)-4'-phosphopantothenate + ADP + H(+) [RHEA:16373]
Step 3 of 5: phosphopantothenoylcysteine decarboxylase (EC 4.1.1.36); phosphopantothenate--cysteine ligase (CTP) (EC 6.3.2.5). Genes: coaBC (E2A64_02630, A0A4R5PM40)
  N-[(R)-4-phosphopantothenoyl]-L-cysteine + H(+) = (R)-4'-phosphopantetheine + CO2 [RHEA:16793]
  (R)-4'-phosphopantothenate + L-cysteine + CTP = N-[(R)-4-phosphopantothenoyl]-L-cysteine + CMP + diphosphate + H(+) [RHEA:19397]
Step 4 of 5: pantetheine-phosphate adenylyltransferase (EC 2.7.7.3). Genes: coaD (E2A64_09565, A0A4R5PRU1)
  (R)-4'-phosphopantetheine + ATP + H(+) = 3'-dephospho-CoA + diphosphate [RHEA:19801]
Step 5 of 5: dephospho-CoA kinase (EC 2.7.1.24). Genes: coaE (E2A64_01360, A0A4R5PQP1)
  3'-dephospho-CoA + ATP = ADP + CoA + H(+) [RHEA:18245]
